Ribosome 30S subunit in Granulicella tundricola MP5ACTX9

Genome GCF_000178975.2 (Acidobacteriota); 21 of 21 orthologous groups present.

- RpsA, Ribosomal protein S1 (COG0539): ACIX9_RS11380 (WP_013580634.1, 588 aa), ACIX9_RS18005 (WP_013581929.1, 671 aa)
- RpsB, Ribosomal protein S2 (COG0052): ACIX9_RS15250 (WP_013581391.1, 313 aa)
- RpsC, Ribosomal protein S3 (COG0092): ACIX9_RS14715 (WP_013581287.1, 228 aa)
- RpsD, Ribosomal protein S4 or related protein (COG0522): ACIX9_RS02060 (WP_013578812.1, 207 aa), ACIX9_RS14610 (WP_013581266.1, 210 aa)
- RpsE, Ribosomal protein S5 (COG0098): ACIX9_RS14660 (WP_013581276.1, 168 aa)
- RpsF, Ribosomal protein S6 (COG0360): ACIX9_RS01600 (WP_013578722.1, 162 aa)
- RpsG, Ribosomal protein S7 (COG0049): ACIX9_RS14765 (WP_013581296.1, 156 aa)
- RpsH, Ribosomal protein S8 (COG0096): ACIX9_RS14675 (WP_013581279.1, 132 aa)
- RpsI, Ribosomal protein S9 (COG0103): ACIX9_RS15245 (WP_013581390.1, 131 aa)
- RpsJ, Ribosomal protein S10 (COG0051): ACIX9_RS14750 (WP_013581294.1, 105 aa)
- RpsK, Ribosomal protein S11 (COG0100): ACIX9_RS14615 (WP_013581267.1, 142 aa)
- RpsL, Ribosomal protein S12 (COG0048): ACIX9_RS14770 (WP_013581297.1, 128 aa)
- RpsM, Ribosomal protein S13 (COG0099): ACIX9_RS14620 (WP_013581268.1, 126 aa)
- RpsN, Ribosomal protein S14 (COG0199): ACIX9_RS14680 (WP_013581280.1, 61 aa)
- RpsO, Ribosomal protein S15P/S13E (COG0184): ACIX9_RS11655 (WP_013580689.1, 88 aa)
- RpsP, Ribosomal protein S16 (COG0228): ACIX9_RS10655 (WP_013580495.1, 83 aa)
- RpsQ, Ribosomal protein S17 (COG0186): ACIX9_RS14700 (WP_013581284.1, 117 aa)
- RpsR, Ribosomal protein S18 (COG0238): ACIX9_RS01605 (WP_013578723.1, 129 aa)
- RpsS, Ribosomal protein S19 (COG0185): ACIX9_RS14725 (WP_013581289.1, 94 aa)
- RpsT, Ribosomal protein S20 (COG0268): ACIX9_RS14845 (WP_013581312.1, 93 aa)
- RpsU, Ribosomal protein S21 (COG0828): ACIX9_RS17040 (WP_013581735.1, 65 aa)
